DTTP biosynthesis in Paenacidovorax monticola

Class: Pyrimidine metabolism. Proteins placed by automatic annotation (unreviewed entries).

Member: thymidylate synthase (EC 2.1.1.45). Genes: thyA (H9L24_07660, A0A7H0HJF0)
  dUMP + (6R)-5,10-methylene-5,6,7,8-tetrahydrofolate = 7,8-dihydrofolate + dTMP [RHEA:12104]
